A KEGG organism pathway
Organism: Stakelama tenebrarum (Prokaryotes > Bacteria > Alphaproteobacteria > Stakelama)
The steps and any description are KEGG's general ones. This genome's genes are matched to them by orthology.

Reactions
Phosphatidylcholine <=> Arachidonate. Phosphatidylcholine + H2O <=> 1-Acyl-sn-glycero-3-phosphocholine + Arachidonate (R01317, EC 3.1.1.4). Catalysed by phospholipase A1/A2: G5C33_02595.
Leukotriene A4 => Leukotriene B4. Leukotriene A4 + H2O <=> Leukotriene B4 (R03057, EC 3.3.2.6). Catalysed by leukotriene-A4 hydrolase: G5C33_15340.

This pathway is Arachidonic acid metabolism - Stakelama tenebrarum.
KEGG pathway spzr00590
Class: Metabolism > Lipid metabolism
